Organism: Zostera marina
Source: MapMan bin assignment (PLAZA 5.0)

Plastidial phosphoglucose isomerase (1):
Zosma01g07270

Plastidial phosphoglucomutase (1):
Zosma06g05180

ADP-glucose pyrophosphorylase (5):
Zosma01g03710, Zosma01g37510, Zosma03g29020, Zosma04g26960, Zosma06g06450

Synthase activities (6):
Zosma05g31400, Zosma03g27630, Zosma04g08740, Zosma06g29650, Zosma06g17190, Zosma03g32150

Branching enzyme (2):
Zosma03g17270, Zosma06g05960

ISA1-ISA2 isoamylase-type debranching complex (2):
Zosma03g06960, Zosma01g13880

MapMan bin: Carbohydrate metabolism > starch metabolism > biosynthesis
Identifier: 3.2.2
Parent bin: Carbohydrate metabolism > starch metabolism
Child terms with annotated genes: Carbohydrate metabolism > starch metabolism > biosynthesis > plastidial phosphoglucose isomerase (1); Carbohydrate metabolism > starch metabolism > biosynthesis > plastidial phosphoglucomutase (1); Carbohydrate metabolism > starch metabolism > biosynthesis > ADP-glucose pyrophosphorylase (5); Carbohydrate metabolism > starch metabolism > biosynthesis > starch synthase activities (6); Carbohydrate metabolism > starch metabolism > biosynthesis > starch branching enzyme (2); Carbohydrate metabolism > starch metabolism > biosynthesis > ISA1-ISA2 isoamylase-type starch debranching complex (2)
